Chorismate biosynthesis in Treponema peruense

Class: Metabolic intermediate biosynthesis. Proteins placed by automatic annotation (unreviewed entries).

Sub-pathway: chorismate from D-erythrose 4-phosphate and phosphoenolpyruvate
Step 4 of 7: shikimate dehydrogenase (NADP(+)) (EC 1.1.1.25). Genes: IWA51_02340 (A0A7T3REA5)
  shikimate + NADP(+) = 3-dehydroshikimate + NADPH + H(+) [RHEA:17737]
Step 5 of 7: shikimate kinase (EC 2.7.1.71). Genes: aroK (IWA51_00465, A0A7T3RDN8)
  shikimate + ATP = 3-phosphoshikimate + ADP + H(+) [RHEA:13121]
Step 6 of 7: 3-phosphoshikimate 1-carboxyvinyltransferase (EC 2.5.1.19). Genes: aroA (IWA51_04465, A0A7T3RF11)
  3-phosphoshikimate + phosphoenolpyruvate = 5-O-(1-carboxyvinyl)-3-phosphoshikimate + phosphate [RHEA:21256]
Step 7 of 7: chorismate synthase (EC 4.2.3.5). Genes: aroC (IWA51_08590, A0A7T3RC26)
  5-O-(1-carboxyvinyl)-3-phosphoshikimate = chorismate + phosphate [RHEA:21020]
